L-threonine biosynthesis in Photorhabdus australis subsp. thailandensis

Class: Amino-acid biosynthesis. Proteins placed by automatic annotation (unreviewed entries).

Sub-pathway: L-threonine from L-aspartate
Step 1 of 5: aspartate kinase (EC 2.7.2.4). Genes: lysC (Ppb6_01369, A0A1C0U6B6)
  L-aspartate + ATP = 4-phospho-L-aspartate + ADP [RHEA:23776]
Step 1 of 5: aspartate kinase (EC 2.7.2.4); homoserine dehydrogenase (EC 1.1.1.3). Genes: thrA (Ppb6_03924, A0A1C0TYT0), metL (Ppb6_00258, A0A1C0U904)
  L-aspartate + ATP = 4-phospho-L-aspartate + ADP [RHEA:23776]
  L-homoserine + NAD(+) = L-aspartate 4-semialdehyde + NADH + H(+) [RHEA:15757]
  L-homoserine + NADP(+) = L-aspartate 4-semialdehyde + NADPH + H(+) [RHEA:15761]
Step 2 of 5: aspartate-semialdehyde dehydrogenase (EC 1.2.1.11). Genes: asd (Ppb6_00388, A0A1C0U9D4)
  L-aspartate 4-semialdehyde + phosphate + NADP(+) = 4-phospho-L-aspartate + NADPH + H(+) [RHEA:24284]
Step 4 of 5: homoserine kinase (EC 2.7.1.39). Genes: thrB (Ppb6_03923, A0A1C0TYY3)
  L-homoserine + ATP = O-phospho-L-homoserine + ADP + H(+) [RHEA:13985]
Step 5 of 5: threonine synthase (EC 4.2.3.1). Genes: thrC (Ppb6_03922, A0A1C0TYS8)
  O-phospho-L-homoserine + H2O = L-threonine + phosphate [RHEA:10840]
